Ribosome 30S subunit in Alteracholeplasma palmae J233

Genome GCF_000968055.1 (Mycoplasmota); 20 of 21 orthologous groups present.

- RpsA, Ribosomal protein S1 (COG0539): BN854_RS03680 (WP_026658826.1, 463 aa)
- RpsC, Ribosomal protein S3 (COG0092): BN854_RS06770 (WP_030003804.1, 240 aa)
- RpsD, Ribosomal protein S4 or related protein (COG0522): BN854_RS01245 (WP_026655421.1, 198 aa)
- RpsE, Ribosomal protein S5 (COG0098): BN854_RS06715 (WP_030003793.1, 167 aa)
- RpsF, Ribosomal protein S6 (COG0360): BN854_RS06340 (WP_030003717.1, 95 aa)
- RpsG, Ribosomal protein S7 (COG0049): BN854_RS06370 (WP_030003723.1, 156 aa)
- RpsH, Ribosomal protein S8 (COG0096): BN854_RS06730 (WP_030003796.1, 131 aa)
- RpsI, Ribosomal protein S9 (COG0103): BN854_RS06505 (WP_030003751.1, 131 aa)
- RpsJ, Ribosomal protein S10 (COG0051): BN854_RS06805 (WP_030003811.1, 102 aa)
- RpsK, Ribosomal protein S11 (COG0100): BN854_RS06670 (WP_030003784.1, 128 aa)
- RpsL, Ribosomal protein S12 (COG0048): BN854_RS06375 (WP_030003724.1, 139 aa)
- RpsM, Ribosomal protein S13 (COG0099): BN854_RS06675 (WP_030003785.1, 121 aa)
- RpsN, Ribosomal protein S14 (COG0199): BN854_RS06735 (WP_030003797.1, 89 aa)
- RpsO, Ribosomal protein S15P/S13E (COG0184): BN854_RS04685 (WP_026660137.1, 89 aa)
- RpsP, Ribosomal protein S16 (COG0228): BN854_RS01295 (WP_026655498.1, 78 aa)
- RpsQ, Ribosomal protein S17 (COG0186): BN854_RS06755 (WP_052693011.1, 87 aa)
- RpsR, Ribosomal protein S18 (COG0238): BN854_RS06330 (WP_030003715.1, 79 aa)
- RpsS, Ribosomal protein S19 (COG0185): BN854_RS06780 (WP_030003806.1, 92 aa)
- RpsT, Ribosomal protein S20 (COG0268): BN854_RS03595 (WP_026658717.1, 86 aa)
- RpsU, Ribosomal protein S21 (COG0828): BN854_RS02955 (WP_026657893.1, 57 aa)
Not found in this genome: RpsB (COG0052)
